Heme A biosynthesis in Bradyrhizobium macuxiense

Class: Porphyrin-containing compound metabolism. Proteins placed by automatic annotation (unreviewed entries).

Sub-pathway: heme A from heme O
Step 1 of 1: heme a synthase (EC 1.17.99.9). Genes: ctaA (AS156_21290, A0A109JDJ8), ctaA (FBZ93_103317, A0A560MCH4)
  Fe(II)-heme o + 2 A + H2O = Fe(II)-heme a + 2 AH2 [RHEA:63388]
